Organism: Edaphosphingomonas laterariae. Proteins placed by automatic annotation (unreviewed entries).

Sub-pathway: 7,8-dihydrofolate from 2-amino-4-hydroxy-6-hydroxymethyl-7,8-dihydropteridine diphosphate and 4-aminobenzoate
Step 1 of 2: dihydropteroate synthase (EC 2.5.1.15). Genes: SAMN06295912_12734 (A0A239IV06)
  (7,8-dihydropterin-6-yl)methyl diphosphate + 4-aminobenzoate = 7,8-dihydropteroate + diphosphate [RHEA:19949]
Step 2 of 2: tetrahydrofolate synthase (EC 6.3.2.17). Genes: SAMN06295912_101238 (A0A239BMW6)
  (6S)-5,6,7,8-tetrahydrofolyl-(gamma-L-Glu)(n) + L-glutamate + ATP = (6S)-5,6,7,8-tetrahydrofolyl-(gamma-L-Glu)(n+1) + ADP + phosphate + H(+) [RHEA:10580]

Sub-pathway: 5,6,7,8-tetrahydrofolate from 7,8-dihydrofolate
Step 1 of 1: dihydrofolate reductase (EC 1.5.1.3). Genes: SAMN06295912_10811 (A0A239F101)
  (6S)-5,6,7,8-tetrahydrofolate + NADP(+) = 7,8-dihydrofolate + NADPH + H(+) [RHEA:15009]

Not placed at a step:
Other members. Genes: SAMN06295912_1387 (A0A239JQU8)

Pathway: tetrahydrofolate biosynthesis (cofactor biosynthesis) in Edaphosphingomonas laterariae.
